Organism: Cucumis sativus L.
Source: MapMan bin assignment (PLAZA 5.0)

Genes assigned to this bin (1):
- CsaV3_3G035830

MapMan bin: RNA processing > organelle machinery > plastidial mRNA stabilisation > ribonucleoprotein (CP29)
Identifier: 16.11.2.1
Parent bin: RNA processing > organelle machinery > plastidial mRNA stabilisation
